Organism: Chenopodium quinoa
Source: MapMan bin assignment (MapMan store resource 546)

Genes assigned to this bin (2):
- aur62003585-ra
- aur62017898-ra

MapMan bin: RNA processing > organelle machinery > RNA modification > C-to-U RNA editing > PPR-type RNA editing factor activities > RNA editing factor (SLO2)
Identifier: 16.6.2.2.4.2
Parent bin: RNA processing > organelle machinery > RNA modification > C-to-U RNA editing > PPR-type RNA editing factor activities
